Organism: Cucumis sativus
Source: MapMan bin assignment (MapMan store resource 536)

Genes assigned to this bin (2):
- csav3_6g038950
- csav3_2g030150

MapMan bin: Solute transport > carrier-mediated transport > DMT superfamily > glutathione transporter (CLT)
Identifier: 24.2.1.3
Parent bin: Solute transport > carrier-mediated transport > DMT superfamily
